One subsystem of AGORA2 Prevotella oris F0302, a genome-scale metabolic model of Prevotella oris F0302, version 2.01: 15 reactions and 11 genes.
Reactions are grouped by the subsystem they have in other AGORA2 strains.

1. aconitase (half-reaction A, Citrate hydro-lyase), EC 4.2.1.3
   Citrate ⇌ cis-Aconitate + H2O  (cytoplasm)

2. aconitase (half-reaction B, Isocitrate hydro-lyase), EC 4.2.1.3
   cis-Aconitate + H2O ⇌ Isocitrate  (cytoplasm)

3. isocitrate dehydrogenase NAD, EC 1.1.1.41
   Isocitrate + NAD+ ⇌ 2-Oxoglutarate + CO2 + NADH  (cytoplasm)

4. isocitrate dehydrogenase (NADP), EC 1.1.1.42
   Isocitrate + NADP+ ⇌ 2-Oxoglutarate + CO2 + NADPH  (cytoplasm)

5. 2-oxoglutarate synthase (rev), EC 1.2.7.3
   CO2 + Reduced ferredoxin + Succinyl-CoA ⇌ 2-Oxoglutarate + CoA + Oxidized ferredoxin + H+  (cytoplasm)
   Genes: HMPREF0971_RS02495 or HMPREF0971_RS09480 or HMPREF0971_RS09470 or HMPREF0971_RS02500 or HMPREF0971_RS09475 or HMPREF0971_RS09485

6. Oxaloacetate synthase, reversible, EC 2.3.3.1, 2.3.3.3, 4.1.3.7
   Citrate + CoA + H+ ⇌ Acetyl-CoA + H2O + Oxaloacetate  (cytoplasm)

7. Malate Dehydrogenase, EC 1.1.1.299, 1.1.1.37
   L-malate + NAD+ ⇌ H+ + NADH + Oxaloacetate  (cytoplasm)
   Genes: HMPREF0971_RS09985

8. phosphoenolpyruvate carboxykinase, EC 4.1.1.49
   ATP + Oxaloacetate → ADP + CO2 + Phosphoenolpyruvate  (cytoplasm)
   Genes: HMPREF0971_RS12200

9. succinate dehyrdogenase, EC 1.3.99.1
   FADH2 + Ubiquinone-8 ⇌ FAD + Ubiquinol-8  (cytoplasm)
   Genes: HMPREF0971_RS07190 and HMPREF0971_RS07180

10. fumarate reductase, EC 1.3.99.1
   Fumarate + Menaquinol 8 → Menaquinone 8 + Succinate  (cytoplasm)
   Genes: HMPREF0971_RS07190 or (HMPREF0971_RS07190 and HMPREF0971_RS07180)

11. succinate dehydrogenase, EC 1.3.5.2
   FAD + Succinate ⇌ FADH2 + Fumarate  (cytoplasm)
   Genes: unknown gene and HMPREF0971_RS07190 and HMPREF0971_RS07180

12. fumarate reductase, EC 1.3.99.1
   2-Demethylmenaquinol 8 + Fumarate → 2-Demethylmenaquinone 8 + Succinate  (cytoplasm)
   Genes: HMPREF0971_RS07190 or (HMPREF0971_RS07180 and HMPREF0971_RS07190)

13. succinate dehydrogenase (irreversible), EC 1.3.5.2
   Ubiquinone-8 + Succinate → Fumarate + Ubiquinol-8  (cytoplasm)
   Genes: HMPREF0971_RS07190 or (HMPREF0971_RS07180 and HMPREF0971_RS07190)

14. fumarate reductase, EC 1.3.99.1
   Fumarate + Ubiquinol-8 → Ubiquinone-8 + Succinate  (cytoplasm)

15. Fumarase, EC 4.2.1.2
   Fumarate + H2O ⇌ L-malate  (cytoplasm)
   Genes: HMPREF0971_RS02000

Genes: HMPREF0971_RS07190, HMPREF0971_RS07180, HMPREF0971_RS02000, HMPREF0971_RS09985, HMPREF0971_RS02495, HMPREF0971_RS09480, HMPREF0971_RS09470, HMPREF0971_RS02500, HMPREF0971_RS09475, HMPREF0971_RS09485, HMPREF0971_RS12200

Subsystem: Citric acid cycle